Cofactor and Prosthetic Group Biosynthesis in Buchnera aphidicola str Sg Schizaphis graminum
Subsystem of EMBL GEMs Buchnera aphidicola str Sg Schizaphis graminum, a genome-scale metabolic model of Buchnera aphidicola str Sg Schizaphis graminum. It holds 72 reactions and 50 genes.
The model file names no subsystems; reactions are grouped by the subsystem or pathway that their identifiers have in BiGG, VMH, KEGG or MetaCyc, so a group may be only a fragment of its pathway.

reaction | equation | compartment | EC | gene rule | PMID
Acyl-carrier protein synthase | Apoprotein + Coenzyme A → Acyl carrier protein + H+ + Adenosine 3',5'-bisphosphate | cytosol | 2.7.8.7 | WP_011053773.1 | -
Biotin synthase (ala-L producing) | L-Cysteine + Dethiobiotin → L-Alanine + Biotin + 2 H+ | cytosol | - | WP_011053804.1 | -
Alanine transaminase | L-Alanine + Pyridoxal 5'-phosphate → Pyridoxamine 5'-phosphate + Pyruvate | cytosol | - | WP_011053803.1 | -
Pyridoxamine 5'-phosphate oxidase | H2O + O2 + Pyridoxamine 5'-phosphate → Hydrogen peroxide + Ammonium + Pyridoxal 5'-phosphate | cytosol | 1.4.3.5 | - | -
D-alanine transaminase | D-Alanine + Pyridoxal 5'-phosphate → Pyridoxamine 5'-phosphate + Pyruvate | cytosol | - | WP_011053803.1 | -
1-deoxy-D-xylulose 5-phosphate synthase | Glyceraldehyde 3-phosphate + H+ + Pyruvate → CO2 + 1-deoxy-D-xylulose 5-phosphate | cytosol | 2.2.1.7 | WP_011053958.1 | -
1-deoxy-D-xylulose reductoisomerase | 1-deoxy-D-xylulose 5-phosphate + H+ + Nicotinamide adenine dinucleotide phosphate - reduced → 2-C-methyl-D-erythritol 4-phosphate + Nicotinamide adenine dinucleotide phosphate | cytosol | 1.1.1.267 | WP_011053755.1 | -
2-C-methyl-D-erythritol 4-phosphate cytidylyltransferase | 2-C-methyl-D-erythritol 4-phosphate + CTP + H+ → 4-(cytidine 5'-diphospho)-2-C-methyl-D-erythritol + Diphosphate | cytosol | 2.7.7.60 | WP_011053922.1 | -
4-(cytidine 5'-diphospho)-2-C-methyl-D-erythritol kinase | 4-(cytidine 5'-diphospho)-2-C-methyl-D-erythritol + ATP → 2-phospho-4-(cytidine 5'-diphospho)-2-C-methyl-D-erythritol + ADP + H+ | cytosol | 2.7.1.148 | WP_011053698.1 | -
2-C-methyl-D-erythritol 2,4-cyclodiphosphate synthase | 2-phospho-4-(cytidine 5'-diphospho)-2-C-methyl-D-erythritol → 2-C-methyl-D-erythritol 2,4-cyclodiphosphate + CMP | cytosol | 4.6.1.12 | WP_011053921.1 | -
2C-methyl-D-erythritol 2,4 cyclodiphosphate dehydratase | 2-C-methyl-D-erythritol 2,4-cyclodiphosphate + Nicotinamide adenine dinucleotide - reduced → 1-hydroxy-2-methyl-2-(E)-butenyl 4-diphosphate + H2O + Nicotinamide adenine dinucleotide | cytosol | - | WP_011053801.1 | -
1-hydroxy-2-methyl-2-(E)-butenyl 4-diphosphate reductase (dmpp) | H+ + 1-hydroxy-2-methyl-2-(E)-butenyl 4-diphosphate + Nicotinamide adenine dinucleotide - reduced → Dimethylallyl diphosphate + H2O + Nicotinamide adenine dinucleotide | cytosol | 1.17.1.2 | WP_011053675.1 or WP_011053821.1 | -
Dimethylallyltranstransferase | Dimethylallyl diphosphate + Isopentenyl diphosphate → Geranyl diphosphate + Diphosphate | cytosol | 2.5.1.1 | WP_011053959.1 | -
Geranyltranstransferase | Geranyl diphosphate + Isopentenyl diphosphate → Farnesyl diphosphate + Diphosphate | cytosol | 2.5.1.10 | WP_011053959.1 | -
Octaprenyl pyrophosphate synthase | Farnesyl diphosphate + 5 Isopentenyl diphosphate → All-trans-Octaprenyl diphosphate + 5 Diphosphate | cytosol | 2.5.1.90 | - | -
1,4-dihydroxy-2-naphthoate octaprenyltransferase | 1,4-Dihydroxy-2-naphthoate + All-trans-Octaprenyl diphosphate → 2-Demethylmenaquinone 8 + CO2 + H+ + Diphosphate | cytosol | - | - | -
S-adenosylmethione:2-demethylmenaquinone methyltransferase | 2-Demethylmenaquinone 8 + S-Adenosyl-L-methionine → S-Adenosyl-L-homocysteine + H+ + Menaquinone 8 | cytosol | - | - | -
Undecaprenyl diphosphate synthase | Farnesyl diphosphate + 8 Isopentenyl diphosphate → 8 Diphosphate + Undecaprenyl diphosphate | cytosol | 2.5.1, 2.5.1.31, 2.5.1. | WP_011053756.1 | -
1-hydroxy-2-methyl-2-(E)-butenyl 4-diphosphate reductase (ipdp) | H+ + 1-hydroxy-2-methyl-2-(E)-butenyl 4-diphosphate + Nicotinamide adenine dinucleotide - reduced → H2O + Isopentenyl diphosphate + Nicotinamide adenine dinucleotide | cytosol | 1.17.1.2 | WP_011053675.1 or WP_011053821.1 | -
2C-methyl-D-erythritol 2,4 cyclodiphosphate dehydratase | 2-C-methyl-D-erythritol 2,4-cyclodiphosphate + 2 Flavodoxin reduced + H+ → 2 Flavodoxin semi oxidized + 1-hydroxy-2-methyl-2-(E)-butenyl 4-diphosphate + H2O | cytosol | - | WP_011053801.1 and WP_011053812.1 | -
Pyridoxine 5'-phosphate synthase | 1-deoxy-D-xylulose 5-phosphate + Nicotinamide adenine dinucleotide + O-Phospho-4-hydroxy-L-threonine → CO2 + H+ + 2 H2O + Nicotinamide adenine dinucleotide - reduced + Pyridoxine 5'-phosphate + Phosphate | cytosol | - | - | -
Pyridoxine 5'-phosphate oxidase (anaerboic | Nicotinamide adenine dinucleotide + Pyridoxine 5'-phosphate → H+ + Nicotinamide adenine dinucleotide - reduced + Pyridoxal 5'-phosphate | cytosol | - | - | -
Pyridoxal 5-phosphate phosphatase | H2O + Pyridoxal 5'-phosphate → Phosphate + Pyridoxal | cytosol | 3.1.3.74 | WP_011053566.1 | -
Pyridoxal kinase | ATP + Pyridoxal → ADP + H+ + Pyridoxal 5'-phosphate | cytosol | 2.7.1.35 | - | -
Biotin synthase | Dethiobiotin + 2 Sulfur ⇌ Biotin + Hydrogen sulfide | cytosol | 2.8.1.6 | - | -
Biotin synthase | S-Adenosyl-L-methionine + Dethiobiotin + Sulfur → Biotin + 5'-Deoxyadenosine + H+ + L-Methionine | cytosol | 2.8.1.6 | WP_011053804.1 | -
5'-deoxyadenosine nuclosidase | 5'-Deoxyadenosine + H2O → 5'-deoxyribose + Adenine | cytosol | - | WP_011053735.1 | -
3,4-Dihydroxy-2-butanone-4-phosphate synthase | D-Ribulose 5-phosphate → 3,4-dihydroxy-2-butanone 4-phosphate + Formate + H+ | cytosol | 4.1.99.12 | WP_011053593.1 | -
Riboflavin synthase | 4-(1-D-Ribitylamino)-5-aminouracil + 3,4-dihydroxy-2-butanone 4-phosphate → 6,7-Dimethyl-8-(1-D-ribityl)lumazine + 2 H2O + Phosphate | cytosol | 2.5.1.78 | WP_011053640.1 | -
Riboflavin synthase | 2 6,7-Dimethyl-8-(1-D-ribityl)lumazine → 4-(1-D-Ribitylamino)-5-aminouracil + Riboflavin | cytosol | 2.5.1.9 | WP_011053953.1 | -
Riboflavin kinase | ATP + Riboflavin → ADP + FMN + H+ | cytosol | 2.7.1.26 | WP_011053678.1 | -
FMN adenylyltransferase | ATP + FMN + H+ → Flavin adenine dinucleotide oxidized + Diphosphate | cytosol | 2.7.7.2 | WP_011053678.1 | -
Dihydrofolate synthase | ATP + Dihydropteroate + L-Glutamate → ADP + 7,8-Dihydrofolate + H+ + Phosphate | cytosol | 6.3.2.17 | WP_011053696.1 | -
Dihydrofolate reductase | 7,8-Dihydrofolate + H+ + Nicotinamide adenine dinucleotide phosphate - reduced ⇌ Nicotinamide adenine dinucleotide phosphate + 5,6,7,8-Tetrahydrofolate | cytosol | 1.5.1.3 | WP_011053671.1 | -
Erythrose 4-phosphate dehydrogenase | D-Erythrose 4-phosphate + H2O + Nicotinamide adenine dinucleotide ⇌ 4-Phospho-D-erythronate + 2 H+ + Nicotinamide adenine dinucleotide - reduced | cytosol | 1.2.1.72 | WP_011053810.1 | -
Erythronate 4-phosphate (4per) dehydrogenase | 4-Phospho-D-erythronate + Nicotinamide adenine dinucleotide ⇌ H+ + Nicotinamide adenine dinucleotide - reduced + 2-Oxo-3-hydroxy-4-phosphobutanoate | cytosol | 1.1.1.290 | - | -
O-Phospho-4-hydroxy-L-threonine:2-oxoglutarate aminotransferase | L-Glutamate + 2-Oxo-3-hydroxy-4-phosphobutanoate ⇌ 2-Oxoglutarate + O-Phospho-4-hydroxy-L-threonine | cytosol | 2.6.1.52 | WP_011053823.1 | -
4-Hydroxy-L-threonine synthase | H2O + O-Phospho-4-hydroxy-L-threonine → 4-Hydroxy-L-threonine + Phosphate | cytosol | 4.2.3.1 | WP_011053718.1 | -
4-Hydroxy-L-threonine kinase | 4-Hydroxy-L-threonine + ATP → ADP + H+ + O-Phospho-4-hydroxy-L-threonine | cytosol | 2.7.1 | WP_011053719.1 | -
Gamma-glutamylcysteine synthetase | ATP + L-Cysteine + L-Glutamate → ADP + Gamma-L-Glutamyl-L-cysteine + H+ + Phosphate | cytosol | 6.3.2.2 | WP_011053911.1 | -
Glutathione synthetase | ATP + Gamma-L-Glutamyl-L-cysteine + Glycine → ADP + Reduced glutathione + H+ + Phosphate | cytosol | 6.3.2.3 | WP_011054036.1 | -
Glutathione oxidoreductase | Oxidized glutathione + H+ + Nicotinamide adenine dinucleotide phosphate - reduced ⇌ 2 Reduced glutathione + Nicotinamide adenine dinucleotide phosphate | cytosol | 1.8.1.7 | - | -
GTP cyclohydrolase I | GTP + H2O → 2-Amino-4-hydroxy-6-(erythro-1,2,3-trihydroxypropyl)dihydropteridine triphosphate + Formate + H+ | cytosol | 3.5.4.16 | WP_011053664.1 | -
Dihydroneopterin triphosphate pyrophosphatase | 2-Amino-4-hydroxy-6-(erythro-1,2,3-trihydroxypropyl)dihydropteridine triphosphate + H2O → Dihydroneopterin monophosphate + H+ + Diphosphate | cytosol | 3.6.1.67 | WP_011053727.1 or WP_011053880.1 | -
Dihydroneopterin monophosphate dephosphorylase | Dihydroneopterin monophosphate + H2O → Dihydroneopterin + Phosphate | cytosol | 3.6.1.- | WP_011053880.1 | -
GTP cyclohydrolase II (25drapp) | GTP + 3 H2O → 2,5-Diamino-6-(ribosylamino)-4-(3H)-pyrimidinone 5'-phosphate + Formate + 2 H+ + Diphosphate | cytosol | 3.5.4.25 | WP_011053786.1 | -
Diaminohydroxyphosphoribosylaminopryrimidine deaminase (25drapp) | 2,5-Diamino-6-(ribosylamino)-4-(3H)-pyrimidinone 5'-phosphate + H+ + H2O → 5-Amino-6-(5'-phosphoribosylamino)uracil + Ammonium | cytosol | 3.5.4.26 | WP_011053955.1 | -
5-amino-6-(5-phosphoribosylamino)uracil reductase | 5-Amino-6-(5'-phosphoribosylamino)uracil + H+ + Nicotinamide adenine dinucleotide phosphate - reduced → 5-Amino-6-(5'-phosphoribitylamino)uracil + Nicotinamide adenine dinucleotide phosphate | cytosol | 1.1.1.193 | WP_011053955.1 | -
Pyrimidine phosphatase | 5-Amino-6-(5'-phosphoribitylamino)uracil + H2O → 4-(1-D-Ribitylamino)-5-aminouracil + Phosphate | cytosol | 3.1.3.- | - | -
Lipoyl(octanoyl) transferase | H+ + Octanoyl-ACP (n-C8:0ACP) → Acyl carrier protein + Octanoate (protein bound) | cytosol | - | WP_011053783.1 | -
Lipoate synthase | [4Fe-4S] iron-sulfur cluster + 2 S-Adenosyl-L-methionine + H+ + Nicotinamide adenine dinucleotide + Octanoate (protein bound) → [2Fe-2S] iron-sulfur cluster + 2 5'-Deoxyadenosine + 2 Fe2+ + Lipoate (protein bound) + 2 L-Methionine + Nicotinamide adenine dinucleotide - reduced | cytosol | - | WP_011053784.1 | -
Biotin synthase | [2Fe-2S] iron-sulfur cluster + S-Adenosyl-L-methionine + Dethiobiotin → [2Fe-1S] desulfurated iron-sulfur cluster + Biotin + 5'-Deoxyadenosine + H+ + L-Methionine | cytosol | - | WP_011053804.1 | -
ISC [2Fe-2S] regeneration | [2Fe-1S] desulfurated iron-sulfur cluster + IscS with bound sulfur + IscU scaffold protein → 4 H+ + IscS sulfur acceptor protein + IscU with bound [2Fe-2S] cluster | cytosol | - | WP_011054077.1 and WP_011054078.1 | -
ISC Cysteine desulfuration | L-Cysteine + IscS sulfur acceptor protein → L-Alanine + IscS with bound sulfur | cytosol | - | WP_011054077.1 | -
ISC [2Fe-2S] Synthesis II | Flavin adenine dinucleotide reduced + 2 Fe2+ + 2 IscS with bound sulfur + IscU with bound [2Fe-2S] cluster → Flavin adenine dinucleotide oxidized + 6 H+ + 2 IscS sulfur acceptor protein + IscU with two bound [2Fe-2S] clusters | cytosol | - | WP_011054071.1 and WP_011054077.1 and WP_011054078.1 | -
ISC [4Fe-4S] Reduction | Flavin adenine dinucleotide reduced + 2 H+ + IscU with two bound [2Fe-2S] clusters → Flavin adenine dinucleotide oxidized + IscU with bound [4Fe-4S] cluster | cytosol | - | WP_011054078.1 | -
ISC [4Fe-4S] Transfer | 4 H+ + IscU with bound [4Fe-4S] cluster → [4Fe-4S] iron-sulfur cluster + IscU scaffold protein | cytosol | - | WP_011053736.1 and WP_011054078.1 | -
ISC [2Fe-2S] Transfer | 4 H+ + IscU with bound [2Fe-2S] cluster → [2Fe-2S] iron-sulfur cluster + IscU scaffold protein | cytosol | - | WP_011053736.1 and WP_011054078.1 | -
3-methyl-2-oxobutanoate hydroxymethyltransferase | 3-Methyl-2-oxobutanoate + H2O + 5,10-Methylenetetrahydrofolate → 2-Dehydropantoate + 5,6,7,8-Tetrahydrofolate | cytosol | 2.1.2.11 | WP_011053723.1 | -
2-dehydropantoate 2-reductase | 2-Dehydropantoate + H+ + Nicotinamide adenine dinucleotide phosphate - reduced → Nicotinamide adenine dinucleotide phosphate + (R)-Pantoate | cytosol | 1.1.1.169 | WP_011054075.1 | -
Pantothenate synthase | Beta-Alanine + ATP + (R)-Pantoate → AMP + H+ + (R)-Pantothenate + Diphosphate | cytosol | 6.3.2.1 | WP_011053722.1 | -
NAD kinase | ATP + Nicotinamide adenine dinucleotide → ADP + H+ + Nicotinamide adenine dinucleotide phosphate | cytosol | 2.7.1.23 | WP_011053711.1 | -
NAD synthase (nh3) | ATP + Deamino-NAD+ + Ammonium → AMP + H+ + Nicotinamide adenine dinucleotide + Diphosphate | cytosol | 6.3.1.5 | WP_011053702.1 | -
Nicotinic acid mononucleotide pyrophosphorylase | ATP + H2O + Nicotinate + 5-Phospho-alpha-D-ribose 1-diphosphate → ADP + Nicotinate D-ribonucleotide + Phosphate + Diphosphate | cytosol | 6.3.4.21 | WP_011053869.1 | -
Nicotinamide-nucleotide adenylyltransferase | ATP + H+ + NMN → Nicotinamide adenine dinucleotide + Diphosphate | cytosol | 2.7.7.18 | WP_011053941.1 | -
Nicotinamide-nucleotide amidase | H2O + NMN → Ammonium + Nicotinate D-ribonucleotide | cytosol | 3.5.1.42 | - | -
Nmn hydrolysis | H2O + NMN → Phosphate + N Ribosylnicotinamide C11H15N2O5 | extracellular space | 3.1.3.5 | WP_011053920.1 | -
Naphthoate synthase | O-Succinylbenzoyl-CoA → Coenzyme A + 1,4-Dihydroxy-2-naphthoate | cytosol | 4.1.3.36 | - | -
Pantetheine-phosphate adenylyltransferase | ATP + H+ + Pantetheine 4'-phosphate → Dephospho-CoA + Diphosphate | cytosol | 2.7.7.3 | WP_011054065.1 | -
Dephospho-CoA kinase | ATP + Dephospho-CoA → ADP + Coenzyme A + H+ | cytosol | 2.7.1.24 | WP_011053728.1 | -
Thiamine kinase | ATP + Thiamin → ADP + H+ + Thiamin monophosphate | cytosol | 2.7.1.89 | - | -
Thiamine-phosphate kinase | ATP + Thiamin monophosphate → ADP + Thiamine diphosphate | cytosol | 2.7.4.16 | WP_011053954.1 | -

Genes: WP_011053719.1, WP_011053718.1, WP_011053735.1, WP_011053773.1, WP_011053803.1, WP_011053955.1, WP_011053804.1, WP_011053698.1, WP_011053593.1, WP_011053671.1, WP_011053696.1, WP_011053959.1, WP_011053675.1, WP_011053821.1, WP_011053880.1, WP_011053727.1, WP_011053728.1, WP_011054075.1, WP_011053755.1, WP_011053958.1, WP_011053810.1, WP_011053678.1, WP_011053911.1, WP_011054036.1, WP_011053664.1, WP_011053786.1, WP_011054077.1, WP_011054078.1, WP_011054071.1, WP_011053736.1, WP_011053783.1, WP_011053784.1, WP_011053801.1, WP_011053812.1, WP_011053921.1, WP_011053922.1, WP_011053723.1, WP_011053711.1, WP_011053702.1, WP_011053869.1, WP_011053941.1, WP_011053920.1, WP_011053823.1, WP_011053722.1, WP_011054065.1, WP_011053566.1, WP_011053640.1, WP_011053953.1, WP_011053954.1, WP_011053756.1